KDO(2)-lipid A biosynthesis in Acinetobacter pseudolwoffii

Class: Glycolipid biosynthesis. Proteins placed by automatic annotation (unreviewed entries).

Sub-pathway: KDO(2)-lipid A from CMP-3-deoxy-D-manno-octulosonate and lipid IV(A)
Step 3 of 4: Kdo2-lipid IVA acyltransferase (EC 2.3.1.241). Genes: lpxL (F906_02310, N9M5B6)
  an alpha-Kdo-(2->4)-alpha-Kdo-(2->6)-lipid IVA + a fatty acyl-[ACP] = an alpha-Kdo-(2->4)-alpha-Kdo-(2->6)-(acyl)-lipid IVA + holo-[ACP] [RHEA:69396]

Not placed at a step:
Other members. Genes: acpP (F906_02056, N9KSM9)
